MapMan bin: Cytoskeleton organisation > microfilament network > actin-membrane compartment interaction > NET-type actin-membrane nexus protein families > actin-binding protein (NET2)
Species: Citrus clementina
Database: MapMan bin assignment (PLAZA 5.0)
Identifier: 20.2.5.1.2
Parent bin: Cytoskeleton organisation > microfilament network > actin-membrane compartment interaction > NET-type actin-membrane nexus protein families

Genes assigned to this bin (2):
- LOC18037300 (protein NETWORKED 2D)
- LOC18040809 (protein NETWORKED 2A)
